Phospholipid metabolism in Brevundimonas basaltis

Class: Lipid metabolism. Proteins placed by automatic annotation (unreviewed entries).

Member: acyl phosphate:glycerol-3-phosphate acyltransferase (EC 2.3.1.275). Genes: plsY (HNQ67_000246, A0A7W8HVV0)
  an acyl phosphate + sn-glycerol 3-phosphate = a 1-acyl-sn-glycero-3-phosphate + phosphate [RHEA:34075]
Member: phosphate acyltransferase (EC 2.3.1.274). Genes: plsX (HNQ67_000418, A0A7W8MGA2)
  a fatty acyl-[ACP] + phosphate = an acyl phosphate + holo-[ACP] [RHEA:42292]
